1-deoxy-D-xylulose 5-phosphate biosynthesis in Pandoraea anhela

Class: Metabolic intermediate biosynthesis. Proteins placed by automatic annotation (unreviewed entries).

Sub-pathway: 1-deoxy-D-xylulose 5-phosphate from D-glyceraldehyde 3-phosphate and pyruvate
Step 1 of 1: 1-deoxy-D-xylulose-5-phosphate synthase (EC 2.2.1.7). Genes: dxs (PAN31108_04198, A0A5E4Y0H3), dxs (PAN31108_04819, A0A5E4YWW8)
  D-glyceraldehyde 3-phosphate + pyruvate + H(+) = 1-deoxy-D-xylulose 5-phosphate + CO2 [RHEA:12605]
